Organism: Rhodococcus xishaensis. Proteins placed by automatic annotation (unreviewed entries).

Member: ribonucleoside-diphosphate reductase (EC 1.17.4.1). Genes: nrdF (EGT50_01765, A0A3S3A9Y6), nrdF (EGT50_11960, A0A3S3ZJH6), nrdE (EGT50_01760, A0A438B3P8)
  a 2'-deoxyribonucleoside 5'-diphosphate + [thioredoxin]-disulfide + H2O = a ribonucleoside 5'-diphosphate + [thioredoxin]-dithiol [RHEA:23252]

Pathway: DNA replication (genetic information processing) in Rhodococcus xishaensis.
